Cardiolipin biosynthesis in Zea mays

Organism: Zea mays. PlantSEED functional roles with their genes and reactions; genes were assigned by protein similarity to curated Arabidopsis enzymes.

CDP-diacylglycerol--glycerol-3-phosphate 3-phosphatidyltransferase (EC 2.7.8.5)
  genes: GRMZM2G154041_P01, LOC100281305 (GRMZM2G109967_P02), GRMZM2G465994_P01, GRMZM2G178082_P01, GRMZM2G160356_P01, LOC100284703 (GRMZM2G124313_P01)
  Glycerol-3-phosphate + CDP-1,2-dipalmitoylglycerol <=> CMP + H+ + 1,2-dipalmitoyl-phosphatidylglycerol-phosphate
  Glycerol-3-phosphate + CDP-1-18:1(9Z)-2-16:0-glycerol <=> CMP + H+ + phosphatidylglycerophosphate (1-18:1(9Z), 2-16:1)
Cardiolipin synthetase (EC 2.7.8.-)
  genes: LOC100284077 (GRMZM5G874840_P01)
  CDPDIACYLGLYCEROL + L-1-PHOSPHATIDYL-GLYCEROL <=> CMP + H+ + CARDIOLIPIN

Class: Lipids

MetaCyc pathways covered: cardiolipin biosynthesis II